AGE-RAGE signaling pathway in diabetic complications - Peromyscus maniculatus bairdii (prairie deer mouse)
KEGG pathway pmav04933
Organism: Peromyscus maniculatus bairdii (prairie deer mouse) (Eukaryotes > Animals > Mammals > Rodents)
Genes are placed on KEGG's reference pathway by orthology. The organism may not use every step.
Only part of this genome's gene assignments is listed here.
Class: Human Diseases > Endocrine and metabolic disease

Advanced glycation end products (AGEs) are a complex group of compounds produced through the non-enzymatic glycation and oxidation of proteins, lipids and nucleic acids, primarily due to aging and under certain pathologic condition such as huperglycemia. Some of the best chemically characterized AGEs include N-epsilon-carboxy-methyl-lysine (CML), N-epsilon-carboxy-ethyl-lysine (CEL), and Imidazolone. The major receptor for AGEs, known as receptor for advanced glycation end products (RAGE or AGER), belongs to the immunoglobulin superfamily and has been described as a pattern recognition receptor. AGE/RAGE signaling elicits activation of multiple intracellular signal pathways involving NADPH oxidase, protein kinase C, and MAPKs, then resulting in NF-kappaB activity. NF-kappa B promotes the expression of pro-inflammatory cytokines such as IL-1, IL-6 and TNF-alpha and a variety of atherosclerosis-related genes, including VCAM-1, tissue factor, VEGF, and RAGE. In addition, JAK-STAT-mediated and PI3K-Akt-dependent pathways are induced via RAGE, which in turn participate in cell proliferation and apoptosis respectively. Hypoxia-mediated induction of Egr-1 was also shown to require the AGE-RAGE interaction. The results of these signal transductions have been reported to be the possible mechanism that initates diabetic complications.

## Interactions and regulation (reference wiring, genes placed by orthology)
* Key: -> activation, -| inhibition, => induced expression, =| repressed expression, --- binding, -+- dissociation, ..> indirect effect, -/- lost interaction, ... state change.
* Agt -> Agtr1/102915006 [AGTR1]
* Agtr1/102915006 [AGTR1] -> Tgfb2/Tgfb3; Tgfb1 (indirect effect)
* Tgfb1 -> Tgfbr2
* Tgfb2/Tgfb3 -> Tgfbr2
* Tgfbr1 phosphorylates Smad2/Smad3
* Smad2/Smad3 -> Smad4
* Calcium cation -> Prkca group (Prkca, Prkcb, Prkcd, Prkce, Prkcz)
* Prkca group -> Mapk3/Mapk1; Mapk12 group (Mapk12, Mapk11, Mapk13, Mapk14); Mapk8/Mapk9/Mapk10 (phosphorylation, indirect effect)
* Prkca group -> Nox1/Cybb/Nox4 (indirect effect)
* Mapk12 group -> Jun; Rela/Nfkb1 (indirect effect)
* Mapk12 group -> Smad2/Smad3 (phosphorylation, indirect effect)
* Jun => Tgfb1; Ager; Vegfb/Vegfc/Vegfd; Serpine1; Vcam1; Mmp2; Il1b; Il6; Tnf; Edn1; Thbd
* Rela/Nfkb1 => Ager; Vegfb/Vegfc/Vegfd; Serpine1; Vcam1; Mmp2; Il1b; Il6; Tnf; Edn1; Thbd
* Mapk3/Mapk1 -> Jun; Rela/Nfkb1 (indirect effect)
* Mapk3/Mapk1 -> Smad2/Smad3 (phosphorylation, indirect effect)
* Mapk8/Mapk9/Mapk10 -> Jun; Rela/Nfkb1 (indirect effect)
* [Protein]-N(epsilon)-(carboxymethyl)lysine/[Protein]-N(epsilon)-(carboxyethyl)lysine/[Protein]-pyrraline -> Ager
* Ager -> Nox1/Cybb/Nox4
* Ager -> Plcd4 group (Plcd4, Plcd3, Plcd1, Plcb3, Plcb2, Plcb4, Plcb1, Plcg1, Plcg2, Plce1); Pik3cb group (Pik3cb, Pik3ca, Pik3cd, Pik3r1, Pik3r2, Pik3r3) (indirect effect)
* Ager -> Jak2 (phosphorylation)
* Plcd4 group -> Diacylglycerol; D-myo-Inositol 1,4,5-trisphosphate
* Diacylglycerol -> Prkca group
* Pik3cb group -> Akt1/Akt2/Akt3; Casp3 (indirect effect)
* Akt1/Akt2/Akt3 -> Rela/Nfkb1 (indirect effect)
* Jak2 -> Stat3; Stat1/Stat3; Stat5b/102928774 [STAT5A] (phosphorylation)
* Stat3 => Pim1; Nfatc1
* Pim1 -> Nfatc1 (indirect effect)
* Stat5b/102928774 [STAT5A] => Ccnd1
* Stat1/Stat3 => Col1a2/Col1a1
* Rac1/Cdc42 -> Mapk8/Mapk9/Mapk10; Mapk12 group (indirect effect)
* Hras/Kras/Nras -> Mapk3/Mapk1; Mapk12 group (indirect effect)
* N-Acylsphingosine -> Mapk8/Mapk9/Mapk10; Mapk12 group (indirect effect)
* Mapk12 group -> Foxo1; Bax (indirect effect)
* Mapk12 group -| Bcl2 (indirect effect)
* Bax -> Casp3 (indirect effect)
* Bcl2 -> Casp3 (indirect effect)
* Mapk8/Mapk9/Mapk10 -> Foxo1; Bax (indirect effect)
* Mapk8/Mapk9/Mapk10 -| Bcl2 (indirect effect)
* Nos3 -> Mapk12 group; Mapk8/Mapk9/Mapk10 (indirect effect)
* Ager -> Prkcb (indirect effect)
* Prkcb -> Mapk8/Mapk9/Mapk10 (indirect effect)

## Genes
* Pik3cb (102906892): phosphatidylinositol-4,5-bisphosphate 3-kinase catalytic subunit alpha/beta/delta [K00922; EC 2.7.1.153]
* Pik3ca (102918619): phosphatidylinositol-4,5-bisphosphate 3-kinase catalytic subunit alpha/beta/delta [K00922; EC 2.7.1.153]
* Pik3cd (102928290): phosphatidylinositol-4,5-bisphosphate 3-kinase catalytic subunit alpha/beta/delta [K00922; EC 2.7.1.153]
* Plcg1 (102913131): phosphatidylinositol phospholipase C, gamma-1 [K01116; EC 3.1.4.11]
* Mmp2 (102925804): matrix metalloproteinase-2 (gelatinase A) [K01398; EC 3.4.24.24]
* Cdk4 (102904190): (RefSeq) cyclin-dependent kinase 4 [K02089; EC 2.7.11.22]
* Bax (102925506): apoptosis regulator BAX [K02159]
* Bcl2 (102924085): apoptosis regulator Bcl-2 [K02161]
* Casp3 (102911528): caspase 3 [K02187; EC 3.4.22.56]
* Nfkb1 (102922508): nuclear factor NF-kappa-B p105 subunit [K02580]
* Pik3r1 (102905601): phosphoinositide-3-kinase regulatory subunit alpha/beta/delta [K02649]
* Pik3r2 (102908587): phosphoinositide-3-kinase regulatory subunit alpha/beta/delta [K02649]
* Pik3r3 (102926430): phosphoinositide-3-kinase regulatory subunit alpha/beta/delta [K02649]
* Prkca (102912068): (RefSeq) protein kinase C alpha type isoform X1 [K02677; EC 2.7.11.13]
* Hras (102905357): GTPase HRas [K02833]
* Tnf (102917922): tumor necrosis factor superfamily, member 2 [K03156]
* Thbd (102914758): (RefSeq) thrombomodulin [K03907]
* Serpine1 (102905836): plasminogen activator inhibitor 1 [K03982]
* Agtr1 (102911541): angiotensin II receptor type 1 [K04166]
* 102915006: angiotensin II receptor type 1 [K04166]
* Mapk3 (102904106): (RefSeq) mitogen-activated protein kinase 3 [K04371; EC 2.7.11.24]
* Mapk1 (102918009): (RefSeq) mitogen-activated protein kinase 1 [K04371; EC 2.7.11.24]
* Tgfbr2 (102919736): (RefSeq) TGF-beta receptor type-2 isoform X1 [K04388; EC 2.7.11.30]
* Rac1 (102918999): Ras-related C3 botulinum toxin substrate 1 [K04392]
* Cdc42 (102921641): (RefSeq) cell division control protein 42 homolog isoform X1 [K04393]
* Mapk8 (102908318): (RefSeq) mitogen-activated protein kinase 8 isoform X1 [K04440; EC 2.7.11.24]
* Mapk9 (102909110): (RefSeq) mitogen-activated protein kinase 9 isoform X1 [K04440; EC 2.7.11.24]
* Mapk10 (102917009): (RefSeq) mitogen-activated protein kinase 10 isoform X2 [K04440; EC 2.7.11.24]
* Mapk12 (102915965): (RefSeq) mitogen-activated protein kinase 12 [K04441; EC 2.7.11.24]
* Mapk11 (102916291): (RefSeq) mitogen-activated protein kinase 11 isoform X7 [K04441; EC 2.7.11.24]
* Mapk13 (102920948): (RefSeq) mitogen-activated protein kinase 13 [K04441; EC 2.7.11.24]
* Mapk14 (102921259): (RefSeq) mitogen-activated protein kinase 14 isoform X2 [K04441; EC 2.7.11.24]
* Nfatc1 (102927381): nuclear factor of activated T-cells, cytoplasmic 1 [K04446]
* Jak2 (102921378): (RefSeq) tyrosine-protein kinase JAK2 [K04447; EC 2.7.10.2]
* Jun (102928375): transcription factor AP-1 [K04448]
* Akt1 (102913956): (RefSeq) RAC-alpha serine\/threonine-protein kinase [K04456; EC 2.7.11.1]
* Akt2 (102916483): (RefSeq) RAC-beta serine\/threonine-protein kinase isoform X1 [K04456; EC 2.7.11.1]
* Akt3 (102925608): (RefSeq) RAC-gamma serine\/threonine-protein kinase isoform X1 [K04456; EC 2.7.11.1]
* Smad2 (102915945): mothers against decapentaplegic homolog 2 [K04500]
* Smad4 (102917184): mothers against decapentaplegic homolog 4 [K04501]
* Ccnd1 (102915346): G1/S-specific cyclin-D1 [K04503]
* Il1b (102908066): interleukin 1 beta [K04519]
* Tgfbr1 (102918336): (RefSeq) TGF-beta receptor type-1 isoform X1 [K04674; EC 2.7.11.30]
* Stat3 (102928075): signal transducer and activator of transcription 3 [K04692]
* Pim1 (102914859): (RefSeq) serine\/threonine-protein kinase pim-1 isoform X1 [K04702; EC 2.7.11.1]
* Rela (102921752): transcription factor p65 [K04735]
* Il6 (102913228): interleukin 6 [K05405]
* Vegfc (102916561): vascular endothelial growth factor C/D [K05449]
* Vegfd (102918014): vascular endothelial growth factor C/D [K05449]
* Fn1 (102924496): fibronectin isoform X8 [K05717]
* Plcd4 (102911979): phosphatidylinositol phospholipase C, delta [K05857; EC 3.1.4.11]
* Plcd3 (102916246): phosphatidylinositol phospholipase C, delta [K05857; EC 3.1.4.11]
* Plcd1 (102922487): phosphatidylinositol phospholipase C, delta [K05857; EC 3.1.4.11]
* Plcb3 (102908345): phosphatidylinositol phospholipase C, beta [K05858; EC 3.1.4.11]
* Plcb2 (102920318): phosphatidylinositol phospholipase C, beta [K05858; EC 3.1.4.11]
* Plcb4 (102921461): phosphatidylinositol phospholipase C, beta [K05858; EC 3.1.4.11]
* Plcb1 (102921769): phosphatidylinositol phospholipase C, beta [K05858; EC 3.1.4.11]
* Plcg2 (102923228): phosphatidylinositol phospholipase C, gamma-2 [K05859; EC 3.1.4.11]
* Plce1 (102915855): phosphatidylinositol phospholipase C, epsilon [K05860; EC 3.1.4.11]
* Prkcd (102928428): (RefSeq) protein kinase C delta type isoform X2 [K06068; EC 2.7.11.13]
* Col1a2 (102911968): collagen alpha-2(I) chain isoform X1 [K06236]
* Col1a1 (102914275): collagen alpha-1(I) chain [K06236]
* Col4a3 (102909425): collagen alpha-3(IV) chain [K06237]
* Col4a4 (102909746): collagen alpha-4(IV) chain isoform X2 [K06237]
* Col4a5 (102911634): collagen alpha-5(IV) chain isoform X1 [K06237]
* Col4a6 (102911965): collagen alpha-6(IV) chain [K06237]
* Col4a2 (102924640): collagen alpha-2(IV) chain [K06237]
* Col4a1 (102925176): collagen alpha-1(IV) chain [K06237]
* Vcam1 (102915151): (RefSeq) vascular cell adhesion protein 1 [K06527]
* Cdkn1b (102927400): cyclin-dependent kinase inhibitor 1B [K06624]
* Foxo1 (102923303): forkhead box protein O1 [K07201]
* Kras (102914260): GTPase KRas [K07827]
* Nras (102928135): GTPase NRas [K07828]
* Nox1 (102923341): NADPH oxidase 1 [K08008]
* Agt (102926969): angiotensinogen [K09821]
* Stat1 (102914093): signal transducer and activator of transcription 1 [K11220]
* 102928774: signal transducer and activator of transcription 5A [K11223]
* Stat5b (102927579): signal transducer and activator of transcription 5B [K11224]
* Nos3 (102924928): nitric-oxide synthase, endothelial [K13242; EC 1.14.13.39]
* Tgfb1 (102929158): transforming growth factor beta-1 [K13375]
* Tgfb2 (102927269): transforming growth factor beta-2 [K13376]
* Tgfb3 (102916871): transforming growth factor beta-3 [K13377]
* Edn1 (102927882): endothelin-1 [K16366]
* Vegfb (102909399): vascular endothelial growth factor B [K16858]
* Prkce (102925292): (RefSeq) protein kinase C epsilon type isoform X1 [K18050; EC 2.7.11.13]
* Prkcz (102904904): (RefSeq) protein kinase C zeta type isoform X1 [K18952; EC 2.7.11.13]
* Prkcb (102903918): (RefSeq) protein kinase C beta type isoform X2 [K19662; EC 2.7.11.13]
* Col3a1 (102907808): collagen alpha-1(III) chain [K19720]
* Ager (102905970): receptor for advanced glycosylation end products [K19722]
* Cybb (102916607): NADPH oxidase 2 [K21421; EC 1.-.-.-]
* Nox4 (102909994): NADPH oxidase 4 [K21423; EC 1.6.3.-]
* Smad3 (102909965): mothers against decapentaplegic homolog 3 [K23605]
